GDP-alpha-D-mannose biosynthesis in Scaptodrosophila lebanonensis

Class: Nucleotide-sugar biosynthesis. Proteins placed by automatic annotation (unreviewed entries).

Sub-pathway: alpha-D-mannose 1-phosphate from D-fructose 6-phosphate
Step 1 of 2: mannose-6-phosphate isomerase (EC 5.3.1.8). Genes: LOC115620419 (A0A6J2T2L4)
  D-mannose 6-phosphate = D-fructose 6-phosphate [RHEA:12356]
Step 2 of 2: phosphomannomutase (EC 5.4.2.8). Genes: LOC115624562 (A0A6J2TEF2)
  alpha-D-mannose 1-phosphate = D-mannose 6-phosphate [RHEA:11140]

Not placed at a step:
Other members. Genes: LOC115623533 (A0A6J2TAB3)
